MapMan bin: Amino acid metabolism > glutamate group amino acid biosynthesis > glutamate-derived amino acids > ornithine > N2-acetylornithine aminotransferase
Species: Spirodela polyrhiza
Database: MapMan bin assignment (MapMan store resource 545)
Identifier: 4.1.1.1.4
Parent bin: Amino acid metabolism > glutamate group amino acid biosynthesis > glutamate-derived amino acids > ornithine

Genes assigned to this bin (1):
- spipo1g0100800
